L-methionine biosynthesis via salvage pathway in Prosthecomicrobium pneumaticum

Class: Amino-acid biosynthesis. Proteins placed by automatic annotation (unreviewed entries).

Sub-pathway: S-methyl-5-thio-alpha-D-ribose 1-phosphate from S-methyl-5'-thioadenosine (phosphorylase route)
Step 1 of 1: S-methyl-5'-thioadenosine phosphorylase (EC 2.4.2.28). Genes: mtnP (GGQ63_001041, A0A7W9CUP7)
  S-methyl-5'-thioadenosine + phosphate = 5-(methylsulfanyl)-alpha-D-ribose 1-phosphate + adenine [RHEA:11852]

Sub-pathway: L-methionine from S-methyl-5-thio-alpha-D-ribose 1-phosphate
Step 1 of 6: S-methyl-5-thioribose-1-phosphate isomerase (EC 5.3.1.23). Genes: mtnA (GGQ63_003459, A0A7W9L3B0)
  5-(methylsulfanyl)-alpha-D-ribose 1-phosphate = 5-(methylsulfanyl)-D-ribulose 1-phosphate [RHEA:19989]
  5-deoxy-alpha-D-ribose 1-phosphate = 5-deoxy-D-ribulose 1-phosphate [RHEA:61296]
Step 2 of 6: methylthioribulose 1-phosphate dehydratase (EC 4.2.1.109). Genes: mtnB (GGQ63_003457, A0A7W9L3B2)
  5-(methylsulfanyl)-D-ribulose 1-phosphate = 5-methylsulfanyl-2,3-dioxopentyl phosphate + H2O [RHEA:15549]
Step 3 of 6: acireductone synthase (EC 3.1.3.77). Genes: mtnC (GGQ63_000461, A0A7W9CT29), mtnC (GGQ63_003460, A0A7W9L3D2)
  5-methylsulfanyl-2,3-dioxopentyl phosphate + H2O = 1,2-dihydroxy-5-(methylsulfanyl)pent-1-en-3-one + phosphate [RHEA:21700]
Step 5 of 6: acireductone dioxygenase (Ni(2+)-requiring) (EC 1.13.11.53); acireductone dioxygenase (Fe(2+)-requiring) (EC 1.13.11.54). Genes: mtnD (GGQ63_003458, A0A7W9L3A7)
  1,2-dihydroxy-5-(methylsulfanyl)pent-1-en-3-one + O2 = 3-(methylsulfanyl)propanoate + CO + formate + 2 H(+) [RHEA:14161]
  1,2-dihydroxy-5-(methylsulfanyl)pent-1-en-3-one + O2 = 4-methylsulfanyl-2-oxobutanoate + formate + 2 H(+) [RHEA:24504]
